Carbohydrate-active enzymes of one genome, by CAZy family (locus or protein name [GenBank protein]).
Glycoside Hydrolases (GH) in 10 proteins; GlycosylTransferases (GT) in 22 proteins; Carbohydrate Esterases (CE) in 1 proteins; Carbohydrate-Binding Modules (CBM) in 3 proteins

GH1 (1): SAMEA4412661_00045 (BglA) [SNV98292.1]
GH2 (1): SAMEA4412661_00230 (UidA) [SNV99163.1]
GH3 (1): SAMEA4412661_00221 (Nag3) [SNV99115.1]
GH13 (1): SAMEA4412661_00106 (TreC) [SNV98642.1]
GH32 (1): SAMEA4412661_01562 (CscA) [SNW03311.1]
GH73 (4): SAMEA4412661_01998 [SNW04483.1]; SAMEA4412661_00676 (SpsC) [SNW01276.1]; SAMEA4412661_01365 (GaD) [SNW02995.1]; SAMEA4412661_01811 (AtL) [SNW03988.1]
GHnc (1): SAMEA4412661_01961 (IsaA) [SNW04382.1]
GT2 (7): SAMEA4412661_01549 [SNW03286.1]; SAMEA4412661_00382 (Hyad_1) [SNW00108.1]; SAMEA4412661_00360 (YfdH) [SNV99973.1]; SAMEA4412661_00384 (Hyad_3) [SNW00119.1]; SAMEA4412661_00381 (Tagf_2) (fragment) [SNW00103.1]; SAMEA4412661_00383 (Hyad_2) [SNW00114.1]; SAMEA4412661_00380 (SpsA) (fragment) [SNW00098.1]
GT4 (4): SAMEA4412661_00096 (Gtfa1_2) [SNV98596.1]; SAMEA4412661_01189 (PimB) [SNW02658.1]; SAMEA4412661_01872 (TagE) [SNW04147.1]; SAMEA4412661_00085 (Gtfa1_1) [SNV98531.1]
GT8 (2): SAMEA4412661_00086 (Gtfb_1) [SNV98537.1]; SAMEA4412661_00097 (Gtfb_2) [SNV98603.1]
GT26 (1): SAMEA4412661_00299 (TagA) [SNV99558.1]
GT28 (2): SAMEA4412661_00647 (UgtP) [SNW01194.1]; SAMEA4412661_01223 (MurG) [SNW02723.1]
GT51 (3): SAMEA4412661_01317 (MrcA) [SNW02904.1]; SAMEA4412661_01473 (MgT) [SNW03136.1]; SAMEA4412661_01198 (Pbp2) [SNW02677.1]
GT119 (2): SAMEA4412661_00735 (Ftsw_1) [SNW01490.1]; SAMEA4412661_01604 (Ftsw_2) [SNW03385.1]
GTnc (1): SAMEA4412661_00353 (Tagf_1) [SNV99935.1]
CE9 (1): SAMEA4412661_01425 (NagA) [SNW03099.1]
CBM50 (1): SAMEA4412661_01166 (EbpS) [SNW02611.1]
CBM50+CBM50 (1): SAMEA4412661_00325 (Sle1_1) [SNV99707.1]
CBM50+CBM50+CBM50+CBM50 (1): SAMEA4412661_02048 (Sle1_2) [SNW04619.1]

This is Staphylococcus muscae NCTC13833.